A KEGG organism pathway
Organism: Campylobacter rectus (Prokaryotes > Bacteria > Campylobacterota > Campylobacter)
Derived from the reference map by orthology, which does not show that the pathway is active here.

Reaction sequence 1
1. 3-Phospho-D-glycerate => 3-Phosphonooxypyruvate. 3-Phospho-D-glycerate + NAD+ <=> 3-Phosphonooxypyruvate + NADH + H+ (R01513, EC 1.1.1.95). Catalysed by D-3-phosphoglycerate dehydrogenase / 2-oxoglutarate reductase: serA (CRECT_0553).
2. 3-Phosphonooxypyruvate => O-Phospho-L-serine. O-Phospho-L-serine + 2-Oxoglutarate <=> 3-Phosphonooxypyruvate + L-Glutamate (R04173, EC 2.6.1.52). Catalysed by phosphoserine aminotransferase: serC (CRECT_2067).
3. O-Phospho-L-serine => L-Serine. O-Phospho-L-serine + H2O <=> L-Serine + Orthophosphate (R00582, EC 3.1.3.3). Catalysed by phosphoserine phosphatase: serB (CRECT_2092).

Reaction sequence 2 (genes listed for only part of it)
1. Formaldehyde => Glycerone. Reaction R01440. No gene is listed for this step.
2. Glycerone => Glycerone phosphate. Reaction R01011. No gene is listed for this step.
3. Glycerone phosphate <=> D-Fructose 1,6-bisphosphate. D-Fructose 1,6-bisphosphate <=> Glycerone phosphate + D-Glyceraldehyde 3-phosphate (R01068, EC 4.1.2.13). Catalysed by fructose-bisphosphate aldolase, class II: fbaA (CRECT_0938).
4. D-Fructose 1,6-bisphosphate => D-Fructose 6-phosphate. D-Fructose 1,6-bisphosphate + H2O <=> D-Fructose 6-phosphate + Orthophosphate (R00762, EC 3.1.3.11). Catalysed by fructose-1,6-bisphosphatase I: fbp (CRECT_1570).

Further reactions
* Glycine => L-Serine. 5,10-Methylenetetrahydrofolate + Glycine + H2O <=> Tetrahydrofolate + L-Serine (R00945, EC 2.1.2.1). Catalysed by glycine hydroxymethyltransferase: glyA (CRECT_0452).
* 2-Phospho-D-glycerate <=> Phosphoenolpyruvate. 2-Phospho-D-glycerate <=> Phosphoenolpyruvate + H2O (R00658, EC 4.2.1.11). Catalysed by enolase 1/2/3: eno (CRECT_0187).
* Oxaloacetate => (S)-Malate. (S)-Malate + NAD+ <=> Oxaloacetate + NADH + H+ (R00342, EC 1.1.1.37). Catalysed by malate dehydrogenase: mdh (CRECT_1217).
* Acetate <=> Acetyl phosphate. ATP + Acetate <=> ADP + Acetyl phosphate (R00315, EC 2.7.2.1). Catalysed by acetate kinase: ackA (CRECT_1158).
* Acetyl phosphate <=> Acetyl-CoA. Acetyl-CoA + Orthophosphate <=> CoA + Acetyl phosphate (R00230, EC 2.3.1.8). Catalysed by phosphate acetyltransferase: pta (CRECT_1157).
* (2R)-3-Sulfolactate => 3-Sulfopyruvate. (2R)-3-Sulfolactate + NAD+ <=> 3-Sulfopyruvate + NADH + H+ (R07136, EC 1.1.1.37). Catalysed by malate dehydrogenase: mdh.
* L-Serine => 5,10-Methylenetetrahydromethanopterin. L-Serine + 5,6,7,8-Tetrahydromethanopterin <=> 5,10-Methylenetetrahydromethanopterin + Glycine + H2O (R09099, EC 2.1.2.1). Catalysed by glycine hydroxymethyltransferase: glyA.
* 2-Phospho-D-glycerate <=> 3-Phospho-D-glycerate (R01518, EC 5.4.2.12). Catalysed by 2,3-bisphosphoglycerate-independent phosphoglycerate mutase: pgm (CRECT_1949).
* Formate => CO2. Formate + NAD+ <=> H+ + CO2 + NADH (R00519, EC 1.17.1.9). Catalysed by formate dehydrogenase major subunit: fdhF (CRECT_0285), fdhA (CRECT_0707); formate dehydrogenase iron-sulfur subunit: fdhG (CRECT_0286), fdhB (CRECT_0708); formate dehydrogenase subunit gamma: fdhC (CRECT_0334), CRECT_1021, CRECT_1407.
* Trimethylamine N-oxide => Trimethylamine. Trimethylamine + 2 Ferricytochrome c + H2O <=> Trimethylamine N-oxide + 2 Ferrocytochrome c + 2 H+ (R02560, EC 1.7.2.3). Catalysed by trimethylamine-N-oxide reductase (cytochrome c): CRECT_0401, CRECT_0790, CRECT_1261.

This pathway is Methane metabolism - Campylobacter rectus.
KEGG pathway crx00680
Class: Metabolism > Energy metabolism

Modules complete in this genome
* Serine biosynthesis, glycerate-3P => serine (M00020)
